Organism: Bernardetia litoralis DSM 6794. Proteins placed by automatic annotation (unreviewed entries).

Other members. Genes: efp (Fleli_0438, I4AG29)

Pathway: polypeptide chain elongation (protein biosynthesis) in Bernardetia litoralis DSM 6794.
